3-deoxy-D-manno-octulosonate biosynthesis in Planctopirus ephydatiae

Class: Carbohydrate biosynthesis. Proteins placed by automatic annotation (unreviewed entries).

Sub-pathway: 3-deoxy-D-manno-octulosonate from D-ribulose 5-phosphate
Step 2 of 3: 3-deoxy-8-phosphooctulonate synthase (EC 2.5.1.55). Genes: kdsA (Spb1_07290, A0A518GJT5)
  D-arabinose 5-phosphate + phosphoenolpyruvate + H2O = 3-deoxy-alpha-D-manno-2-octulosonate-8-phosphate + phosphate [RHEA:14053]
